MapMan bin: Secondary metabolism > phenolics > flavonoid biosynthesis > anthocyanidins > anthocyanidin synthase
Species: Arabidopsis thaliana
Database: MapMan bin assignment (MapMan store resource 532)
Identifier: 9.2.2.10.2
Parent bin: Secondary metabolism > phenolics > flavonoid biosynthesis > anthocyanidins

Genes assigned to this bin (1):
- LDOX (leucoanthocyanidin dioxygenase)
